A KEGG organism pathway
Organism: Vulpes lagopus (Arctic fox) (Eukaryotes > Animals > Mammals > Carnivora)
Projected from a reference pathway through KEGG orthologs, so not all of it need apply to this organism.

## Interactions and regulation (reference wiring, genes placed by orthology)
Key: -> activation, -| inhibition, => induced expression, =| repressed expression, --- binding, -+- dissociation, ..> indirect effect, -/- lost interaction, ... state change.
121471749 [OLFR]/121479795 [OLFR] -> GNAL group (GNAL, GNB1, GNG7, GNG13)
GNAL group -> ADCY3
ADCY3 -> 3',5'-Cyclic AMP
3',5'-Cyclic AMP -> CNGA2/CNGA4/CNGB1
Calcium cation -> 121479676 [ANO2]
Calcium cation -> NCALD (binding/association)
NCALD -> GUCY2D/121476182 [GUCY2D_E]
GUCY2D/121476182 [GUCY2D_E] -> 3',5'-Cyclic GMP
3',5'-Cyclic GMP -> PRKG1/PRKG2; CNGA3
GRK2/GRK3 -| 121471749 [OLFR]/121479795 [OLFR] (phosphorylation)
3',5'-Cyclic AMP -> PRKACB/PRKACA
PRKACB/PRKACA -| 121471749 [OLFR]/121479795 [OLFR] (phosphorylation)
ARRB1/ARRB2 -| 121471749 [OLFR]/121479795 [OLFR] (phosphorylation)
RGS2 -| ADCY3
3',5'-Cyclic GMP -> PDE2A
Calcium cation -> CALML4 group (CALML4, CALM3, CALM2, CALM1, CALML5, CALML6, 121478795 [CALM], 121485677 [CALM], 121493375 [CALM], 121496486 [CALM]) (binding/association)
CALML4 group -| CNGA2/CNGA4/CNGB1
CALML4 group -> CAMK2G group (CAMK2G, CAMK2A, CAMK2B, CAMK2D); PDE1C/PDE1B/PDE1A
CAMK2G group -| ADCY3 (phosphorylation)

## Genes
GRK2 (121471974): beta-adrenergic receptor kinase 1 isoform X1 [K00910; EC 2.7.11.15]
GRK3 (121475364): beta-adrenergic receptor kinase 2 isoform X1 [K00910; EC 2.7.11.15]
121478795: calmodulin-1 [K02183]
CALML4 (121485632): calmodulin-like protein 4 [K02183]
CALM3 (121485676): calmodulin-3 [K02183]
121485677: calmodulin-1 [K02183]
CALM2 (121490986): calmodulin-2 [K02183]
CALM1 (121493011): calmodulin-1 [K02183]
121493375: calmodulin-alpha-like [K02183]
121496486: calmodulin-like protein 3 [K02183]
CALML5 (121497964): calmodulin-like protein 5 [K02183]
CALML6 (121500599): calmodulin-like protein 6 [K02183]
121471749: olfactory receptor 9I1-like [K04257]
121479795: olfactory receptor 8S1-like [K04257]
PRKACB (121486651): cAMP-dependent protein kinase catalytic subunit beta isoform X1 [K04345; EC 2.7.11.11]
PRKACA (121495416): cAMP-dependent protein kinase catalytic subunit alpha [K04345; EC 2.7.11.11]
ARRB1 (121476058): beta-arrestin [K04439]
ARRB2 (121501027): beta-arrestin [K04439]
CAMK2G (121486819): calcium/calmodulin-dependent protein kinase type II subunit gamma isoform X1 [K04515; EC 2.7.11.17]
CAMK2A (121487187): calcium/calmodulin-dependent protein kinase type II subunit alpha isoform X1 [K04515; EC 2.7.11.17]
CAMK2B (121489104): calcium/calmodulin-dependent protein kinase type II subunit beta isoform X1 [K04515; EC 2.7.11.17]
CAMK2D (121493044): calcium/calmodulin-dependent protein kinase type II subunit delta isoform X1 [K04515; EC 2.7.11.17]
GNB1 (121499545): guanine nucleotide-binding protein G(I)/G(S)/G(T) subunit beta-1 [K04536]
GNG7 (121495300): guanine nucleotide-binding protein G(I)/G(S)/G(O) subunit gamma-7 [K04543]
GNG13 (121488182): guanine nucleotide-binding protein G(I)/G(S)/G(O) subunit gamma-13 isoform X1 [K04547]
GNAL (121489223): guanine nucleotide-binding protein G(olf) subunit alpha [K04633]
CNGA2 (121483482): cyclic nucleotide gated channel alpha 2 [K04949]
CNGA3 (121492038): cyclic nucleotide gated channel alpha 3 [K04950]
CNGA4 (121475999): cyclic nucleotide gated channel alpha 4 [K04951]
CNGB1 (121496627): cyclic nucleotide gated channel beta 1 [K04952]
SLC8A2 (121485124): sodium/calcium exchanger 2 [K05849]
SLC8A1 (121491397): sodium/calcium exchanger 1 isoform X1 [K05849]
SLC8A3 (121493721): sodium/calcium exchanger 3 isoform X1 [K05849]
PRKG1 (121475369): cGMP-dependent protein kinase 1 isoform X1 [K07376; EC 2.7.11.12]
ADCY3 (121491160): adenylate cyclase type 3 [K08043; EC 4.6.1.1]
121476182: guanylate cyclase D-like [K12321; EC 4.6.1.2]
GUCY2D (121499354): retinal guanylyl cyclase 1 [K12321; EC 4.6.1.2]
SLC24A4 (121493933): solute carrier family 24 (sodium/potassium/calcium exchanger), member 4 [K13752]
PDE1C (121475042): calcium/calmodulin-dependent 3',5'-cyclic nucleotide phosphodiesterase 1C isoform X1 [K13755; EC 3.1.4.17]
PDE1B (121479959): calcium/calmodulin-dependent 3',5'-cyclic nucleotide phosphodiesterase 1B isoform X1 [K13755; EC 3.1.4.17]
PDE1A (121501536): calcium/calmodulin-dependent 3',5'-cyclic nucleotide phosphodiesterase 1A isoform X1 [K13755; EC 3.1.4.17]
RGS2 (121501280): regulator of G-protein signaling 2 [K18154]
PDE2A (121476299): cGMP-dependent 3',5'-cyclic phosphodiesterase isoform X1 [K18283; EC 3.1.4.17]
PRKG2 (121493652): cGMP-dependent protein kinase 2 isoform X1 [K19477; EC 2.7.11.12]
121479676: anoctamin-2 [K19497]
NCALD (121498854): neurocalcin delta [K19695]

Name of this pathway: Olfactory transduction - Vulpes lagopus (Arctic fox)
KEGG pathway vlg04740
Class: Organismal Systems > Sensory system

Within the compact cilia of the olfactory receptor neurons (ORNs) a cascade of enzymatic activity transduces the binding of an odorant molecule to a receptor into an electrical signal that can be transmitted to the brain. Odorant molecules bind to a receptor protein (R) coupled to an olfactory specific Gs-protein (G) and activate a type III adenylyl cyclase (AC), increasing intracellular cAMP levels. cAMP targets an olfactory-specific cyclic-nucleotide gated ion channel (CNG), allowing cations, particularly Na and Ca, to flow down their electrochemical gradients into the cell, depolarizing the ORN. Furthermore, the Ca entering the cell is able to activate a Ca-activated Cl channel, which would allow Cl to flow out of the cell, thus further increasing the depolarization. Elevated intracellular Ca causes adaptation by at least two different molecular steps: inhibition of the activity of adenylyl cyclase via CAMKII-dependent phosphorylation and down-regulation of the affinity of the CNG channel to cAMP.
